# Dioxin degradation - Comamonas antarctica
KEGG pathway aant00621
Organism: Comamonas antarctica (Prokaryotes > Bacteria > Betaproteobacteria > Comamonas)
Genes are placed on KEGG's reference pathway by orthology. The organism may not use every step.
Class: Metabolism > Xenobiotics biodegradation and metabolism

[Reactions]
2-Hydroxymuconate <=> gamma-Oxalocrotonate (R03966, EC 5.3.2.6). Catalysed by 4-oxalocrotonate tautomerase: HUK68_00965.

[Other genes on the map]
HUK68_02960: fumarylacetoacetate hydrolase family protein
HUK68_18725: fumarylacetoacetate hydrolase family protein
